Biotin biosynthesis in Aromatoleum aromaticum EbN1

Genome GCF_000025965.1 (Betaproteobacteria); 7 of 8 orthologous groups present.

- UbiE, Ubiquinone/menaquinone biosynthesis C-methylase UbiE/MenG (COG2226): EBN1_RS02925 (WP_011236416.1, 297 aa), EBN1_RS04810 (WP_011236784.1, 302 aa), EBN1_RS06650 (WP_049780211.1, 266 aa), EBN1_RS07900 (WP_011237417.1, 195 aa), EBN1_RS08490 (WP_011237539.1, 245 aa), EBN1_RS10280 (WP_049780370.1, 242 aa), EBN1_RS17055 (WP_011239217.1, 288 aa), EBN1_RS18310 (WP_011239472.1, 246 aa), EBN1_RS18920 (WP_011239593.1, 205 aa), EBN1_RS19065 (WP_011239628.1, 286 aa)
- CypX, Cytochrome P450 (COG2124; EC 1.14.14.46): EBN1_RS01250 (WP_241762786.1, 170 aa), EBN1_RS01260 (WP_011236099.1, 221 aa), EBN1_RS19160 (WP_011239643.1, 303 aa)
  a C2-C8-saturated long-chain fatty acyl-[ACP] + 2 reduced [flavodoxin] + 3 O2 = 6-carboxyhexanoyl-[ACP] + a fatty aldehyde + 2 oxidized [flavodoxin] + 3 H2O + 3 H(+)
- BioF, 7-keto-8-aminopelargonate synthetase (COG0156; EC 2.3.1.47): EBN1_RS17065 (WP_011239219.1, 386 aa)
  6-carboxyhexanoyl-[ACP] + L-alanine + H(+) = (8S)-8-amino-7-oxononanoate + holo-[ACP] + CO2
- BioA, Adenosylmethionine-8-amino-7-oxononanoate aminotransferase (COG0161; EC 2.6.1.62): EBN1_RS17070 (WP_011239220.1, 443 aa)
  (8S)-8-amino-7-oxononanoate + S-adenosyl-L-methionine = S-adenosyl-4-methylsulfanyl-2-oxobutanoate + (7R,8S)-7,8-diammoniononanoate
- BioD, Dethiobiotin synthetase (COG0132; EC 6.3.3.3): EBN1_RS17050 (WP_011239216.1, 225 aa)
  (7R,8S)-7,8-diammoniononanoate + CO2 + ATP = (4R,5S)-dethiobiotin + ADP + phosphate + 3 H(+)
- BioB, Biotin synthase (COG0502; EC 2.8.1.6): EBN1_RS02920 (WP_011236415.1, 328 aa)
  (4R,5S)-dethiobiotin + (sulfur carrier)-SH + 2 reduced [2Fe-2S]-[ferredoxin] + 2 S-adenosyl-L-methionine = (sulfur carrier)-H + biotin + 2 5'-deoxyadenosine + 2 L-methionine + 2 oxidized [2Fe-2S]-[ferredoxin]
- BirA2, Biotin-protein ligase (COG0340; EC 6.3.4.15): EBN1_RS11580 (WP_241762865.1, 255 aa)
  biotin + L-lysyl-[protein] + ATP = N(6)-biotinyl-L-lysyl-[protein] + AMP + diphosphate + H(+)
Not found in this genome: BioW (COG1424)
